Pathway: Pyruvate metabolism - Lactobacillus crispatus
KEGG pathway lcr00620
Organism: Lactobacillus crispatus (Prokaryotes > Bacteria > Bacilli > Lactobacillus)
Projected from a reference pathway through KEGG orthologs, so not all of it need apply to this organism.
Class: Metabolism > Carbohydrate metabolism

## Phosphate acetyltransferase-acetate kinase pathway, acetyl-CoA => acetate (module M00579, complete in this genome)
1. Acetyl-CoA <=> Acetyl phosphate. Acetyl-CoA + Orthophosphate <=> CoA + Acetyl phosphate (R00230, EC 2.3.1.8). Catalysed by phosphate acetyltransferase: pta (LCRIS_00713).
2. Acetyl phosphate <=> Acetate. ATP + Acetate <=> ADP + Acetyl phosphate (R00315, EC 2.7.2.1). Catalysed by acetate kinase: ackA1 (LCRIS_00746), ackA2 (LCRIS_01389), ackA3 (LCRIS_01899).

## Further reactions
- Phosphoenolpyruvate => Oxaloacetate. Orthophosphate + Oxaloacetate <=> H2O + Phosphoenolpyruvate + CO2 (R00345, EC 4.1.1.31). Catalysed by phosphoenolpyruvate carboxylase: ppc (LCRIS_01981).
- Pyruvate <=> Phosphoenolpyruvate. ATP + Pyruvate + H2O <=> AMP + Phosphoenolpyruvate + Orthophosphate (R00199, EC 2.7.9.2). Catalysed by pyruvate, water dikinase: ppsA (LCRIS_01560).
- Phosphoenolpyruvate => Pyruvate. ATP + Pyruvate <=> ADP + Phosphoenolpyruvate (R00200, EC 2.7.1.40). Catalysed by pyruvate kinase: pyk (LCRIS_01008).
- Pyruvate => Acetyl phosphate. Pyruvate + Orthophosphate + Oxygen <=> Acetyl phosphate + Hydrogen peroxide + CO2 (R00207, EC 1.2.3.3). Catalysed by pyruvate oxidase: poxL (LCRIS_02019).
- Acetyl phosphate => Acetate. Acetyl phosphate + H2O <=> Acetate + Orthophosphate (R00317, EC 3.6.1.7). Catalysed by acylphosphatase: acyP (LCRIS_01493).
- Acetyl-CoA => Acetoacetyl-CoA. 2 Acetyl-CoA <=> CoA + Acetoacetyl-CoA (R00238, EC 2.3.1.9). Catalysed by acetyl-CoA C-acetyltransferase: atoB (LCRIS_00630).
- (R)-Lactate <=> Pyruvate. (R)-Lactate + NAD+ <=> Pyruvate + NADH + H+ (R00704, EC 1.1.1.28). Catalysed by D-lactate dehydrogenase: ldhA (LCRIS_00051).
- Oxaloacetate <=> Phosphoenolpyruvate. ATP + Oxaloacetate <=> ADP + Phosphoenolpyruvate + CO2 (R00341, EC 4.1.1.49). Catalysed by phosphoenolpyruvate carboxykinase (ATP): pckA (LCRIS_00475).
- Phosphoenolpyruvate => Pyruvate. Nucleoside triphosphate + Pyruvate <=> NDP + Phosphoenolpyruvate (R02320, EC 2.7.1.40). Catalysed by pyruvate kinase: pyk.
- (S)-Malate <=> Fumarate. (S)-Malate <=> Fumarate + H2O (R01082, EC 4.2.1.2). Catalysed by fumarate hydratase, class II: fumC (LCRIS_00961).
- (S)-Lactate <=> Pyruvate. (S)-Lactate + NAD+ <=> Pyruvate + NADH + H+ (R00703, EC 1.1.1.27). Catalysed by L-lactate dehydrogenase: ldh1 (LCRIS_00274), ldh2 (LCRIS_00963), ldh3 (LCRIS_01483).
- Acetaldehyde <=> Acetyl-CoA. Acetaldehyde + CoA + NAD+ <=> Acetyl-CoA + NADH + H+ (R00228, EC 1.2.1.10). Catalysed by acetaldehyde dehydrogenase / alcohol dehydrogenase: adhE (LCRIS_00464).
- Ethanol <=> Acetaldehyde. Ethanol + NAD+ <=> Acetaldehyde + NADH + H+ (R00754, EC 1.1.1.1). Catalysed by acetaldehyde dehydrogenase / alcohol dehydrogenase: adhE.

## Compounds on the reference map, across all species
Pyruvate; Acetyl-CoA; Acetate; Oxaloacetate; Succinate; Formate; Thiamin diphosphate; Phosphoenolpyruvate; Malonyl-CoA; Acetaldehyde; Fumarate; (S)-Malate; (S)-Lactate; Acetyl phosphate; (R)-Lactate; Acetoacetyl-CoA; (S)-Lactaldehyde; Ethanol; Methylglyoxal; (R)-Lactaldehyde; (R)-2-Hydroxybutane-1,2,4-tricarboxylate; (R)-2-Ethylmalate; alpha-Isopropylmalate; Acetylenedicarboxylate; (R)-S-Lactoylglutathione; 2-Hydroxyethylenedicarboxylate; 2-(alpha-Hydroxyethyl)thiamine diphosphate; Acetyl adenylate; 2-Propylmalate; Enzyme N6-(lipoyl)lysine; Enzyme N6-(dihydrolipoyl)lysine; [Dihydrolipoyllysine-residue acetyltransferase] S-acetyldihydrolipoyllysine

## Modules complete in this genome
- Phosphate acetyltransferase-acetate kinase pathway, acetyl-CoA => acetate (M00579)

## Related pathways
- Glycolysis / Gluconeogenesis; Citrate cycle (TCA cycle); Fatty acid biosynthesis; Alanine, aspartate and glutamate metabolism; Glycine, serine and threonine metabolism; Lysine biosynthesis; Glyoxylate and dicarboxylate metabolism; Propanoate metabolism; Butanoate metabolism; Nicotinate and nicotinamide metabolism
